Exchange and demand reactions in Sphingomonas pruni NBRC 15498
Subsystem of EMBL GEMs Sphingomonas pruni NBRC 15498, a genome-scale metabolic model of Sphingomonas pruni NBRC 15498. It holds 152 reactions.

Boundary reactions, extracellular space, both ways: D-Glucose; H2O; H+; Bicarbonate; 2-Phosphoglycolate; L-Leucine; 3 Hydroxyphenylacetic acid; 3-Methylbutanoic acid; 4-Hydroxybenzoate; Chloride; Dextrin; L-Arabinose; L Arabinitol; Acetaldehyde; N-Acetyl-D-glucosamine; Acetate; Phosphate; Ammonium; L-Malate; L-Arginine; Maltose; N-Acetyl-D-glucosamine(anhydrous)N-Acetylmuramic acid; D Arabinose; Fe3+; L-Lysine; Ornithine; L-Aspartate; Arsenite; Arsenate; Potassium; L-Proline; Cellobiose; Methanol; Butyrate (n-C4:0); Benzoate; Calcium; Cellulose (n=4 repeating units); Choline sulfate; Citrate; Magnesium; Mn2+; Co2+; Zinc; Succinate; Formate; Oxalate; CO2; Coniferol; P-Cresol; Cu2+; O2; L-Cystathionine; L-Glutamate; Cytidine; Decanoate (n-C10:0); Deoxycytidine; Celluose (n=500 repeating units, beta-1,4 glc); D-Galacturonate; Ethanolamine; Ethanol; H2; Fe2+; Enterochelin; Fe-enterobactin; Folate; D-Fructose; L-Fucose; Fumarate; D-Galactose; D-Galactonate; D-Galactarate; Galactomannan(n=4 repeat units mannose, alpha-1,4 man); Galactomannan (n=600 repeat units mannose, alpha-1,4 man); Galactomannan(n=6 repeat units mannose, alpha-1,4 man); Reduced glutathione; D-Gluconate; Glucomannan (n=4 repeat units, glc beta-1,4 man); Glucomannan (n=600 repeat units, glc beta-1,4 man); Glucomannan (n=6 repeat units, glc beta-1,4 man); D-Glucuronate; Beta-1,3/1,4-glucan (Barley, n=1500, Glc beta1->3,4 Glc); Beta-1,3/1,4-glucan (Barley, n=6, Glc beta1->3,4 Glc); Beta-1,3/1,4-glucan (Barley, n=4, Glc beta1->3,4 Glc); Glycine betaine; Glycerol; Oxidized glutathione; Hydrogen peroxide; Guanine; Hydrogen sulfide; 3-hydroxycinnamic acid; Hexanesulfonate; 4-Hydroxyphenylacetate; 3-(3-hydroxy-phenyl)propionate; Hypoxanthine; Taurine; Isobutyrate; Isocitrate; L-Isoleucine; Myo-Inositol; Alpha L Arabinan; Lactose; L-Lactate; Laminaribiose; D-Malate; Maltoheptaose; Mannotetraose; Molybdate; Undecaprenyl diphosphate; Methanesulfonate; Nitrous oxide; Nitrite; Nitrate; Nitric oxide; Uridine; Oxaloacetate; Undecaprenyl diphosphate galactose-rhamnose-mannose-abequose-acetyl; Octanoate (n-C8:0); Orotate; Phenylacetic acid; Propionate (n-C3:0); L-Prolinylglycine; Pyruvate; Sulfate; L-Valine; Raffinose; Ribitol; Spermidine; D-Ribose; D-Sorbitol; Shikimate; Sulfite; Sulfur; Sucrose; Thymidine; Thymine; Trimethylamine; Trimethylamine N-oxide; Toluene; Trehalose; Thiosulfate; Undecaprenyl phosphate; Vanillin; Vanillate; Xanthosine.
Boundary reactions, cytosol, leaves the system: 2-Octaprenyl-6-hydroxyphenol; P-Cresol; 4-Hydroxy-benzyl alcohol; 5'-deoxyribose; Bis-molybdopterin guanine dinucleotide; Heme O; Lipoate (protein bound); Siroheme.